Glycine biosynthesis in Crossiella cryophila

Class: Amino-acid biosynthesis. Proteins placed by automatic annotation (unreviewed entries).

Sub-pathway: glycine from L-serine
Step 1 of 1: glycine hydroxymethyltransferase (EC 2.1.2.1). Genes: glyA (HNR67_002185, A0A7W7C7U8), glyA (HNR67_008080, A0A7W7CJ78)
  (6R)-5,10-methylene-5,6,7,8-tetrahydrofolate + glycine + H2O = (6S)-5,6,7,8-tetrahydrofolate + L-serine [RHEA:15481]
